One subsystem of EMBL GEMs Jannaschia faecimaris DSM 100420, a genome-scale metabolic model of Jannaschia faecimaris DSM 100420: 12 reactions and 8 genes.
The model file names no subsystems; reactions are grouped by the subsystem or pathway that their identifiers have in BiGG, VMH, KEGG or MetaCyc, so a group may be only a fragment of its pathway.

reaction | equation | compartment | EC | gene rule | PMID
Murein D,D-carboxypeptidase (murein5p3p) (periplasm) | H2O + Two linked disacharide pentapeptide and tripeptide murein units (uncrosslinked, middle of chain) -> D-Alanine + Two linked disacharide tetrapeptide and tripeptide murein units (uncrosslinked, middle of chain) | periplasm | 3.4.16.4 | WP_092642047.1 or WP_092645514.1 or WP_092646235.1 | -
Murein L,D-carboxypeptidase (murein4p3p) (periplasm) | H2O + Two linked disacharide tetrapeptide and tripeptide murein units (uncrosslinked, middle of chain) -> D-Alanine + Two linked disacharide tripeptide murein units (uncrosslinked, middle of chain) | periplasm | 3.4.17.13 | - | -
Murein polymerizing transglycosylase | 2 Undecaprenyl-diphospho-N-acetylmuramoyl-(N-acetylglucosamine)-L-ala-D-glu-meso-2,6-diaminopimeloyl-D-ala-D-ala [cytosol] -> 2 H+ [cytosol] + 2 Undecaprenyl diphosphate [cytosol] + Two linked disacharide pentapeptide murein units (uncrosslinked, middle of chain) [periplasm] | several | - | WP_092640464.1 or WP_092646065.1 or WP_092647482.1 | -
Murein crosslinking transpeptidase 1A:(A2pm->D-ala) (periplasm) | Two linked disacharide pentapeptide murein units (uncrosslinked, middle of chain) -> D-Alanine + Two disacharide linked murein units, pentapeptide crosslinked tetrapeptide (A2pm->D-ala) (middle of chain) | periplasm | - | WP_092642660.1 or WP_092647482.1 | -
Murein D,D-carboxypeptidase (murein5px4p) (periplasm) | H2O + Two disacharide linked murein units, pentapeptide crosslinked tetrapeptide (A2pm->D-ala) (middle of chain) -> D-Alanine + Two disacharide linked murein units, tetrapeptide corsslinked tetrapeptide (A2pm->D-ala) (middle of chain) | periplasm | 3.4.16.4 | WP_092642047.1 or WP_092645514.1 or WP_092646235.1 | -
Murein crosslinking transpeptidase 1B:(A2pm->A2pm) (periplasm) | Two linked disacharide pentapeptide murein units (uncrosslinked, middle of chain) -> D-Alanyl-D-alanine + Two disacharide linked murein units, pentapeptide corsslinked tripeptide (A2pm->A2pm) (middle of chain) | periplasm | - | WP_092642660.1 | -
Murein D,D-carboxypeptidase (murein5p5p) (periplasm) | H2O + Two linked disacharide pentapeptide murein units (uncrosslinked, middle of chain) -> D-Alanine + Two linked disacharide pentapeptide and tetrapeptide murein units (uncrosslinked, middle of chain) | periplasm | 3.4.16.4 | WP_092642047.1 or WP_092645514.1 or WP_092646235.1 | -
Murein D,D-carboxypeptidase (murein5p4p) (periplasm) | H2O + Two linked disacharide pentapeptide and tetrapeptide murein units (uncrosslinked, middle of chain) -> D-Alanine + Two linked disacharide tetrapeptide murein units (uncrosslinked, middle of chain) | periplasm | 3.4.16.4 | WP_092642047.1 or WP_092645514.1 or WP_092646235.1 | -
Murein L,D-carboxypeptidase (murein4p4p) (periplasm) | H2O + Two linked disacharide tetrapeptide murein units (uncrosslinked, middle of chain) -> D-Alanine + Two linked disacharide tetrapeptide and tripeptide murein units (uncrosslinked, middle of chain) | periplasm | 3.4.17.13 | - | -
Murein polymerizing transglycosylase 2 (three linked units) | Undecaprenyl-diphospho-N-acetylmuramoyl-(N-acetylglucosamine)-L-ala-D-glu-meso-2,6-diaminopimeloyl-D-ala-D-ala [cytosol] + Two linked disacharide pentapeptide murein units (uncrosslinked, middle of chain) [periplasm] -> H+ [cytosol] + Undecaprenyl diphosphate [cytosol] + Three linked disacharide pentapeptide murein units (uncrosslinked, middle of chain) [periplasm] | several | - | WP_092641183.1 | -
Murein crosslinking transpeptidase 1A:(A2pm->D-ala) (periplasm) | Three linked disacharide pentapeptide murein units (uncrosslinked, middle of chain) -> 2 D-Alanine + Three disacharide linked murein units (pentapeptide crosslinked tetrapeptide (A2pm->D-ala) tetrapeptide corsslinked tetrapeptide (A2pm->D-ala)) (middle of chain) | periplasm | - | WP_092642660.1 or WP_092647482.1 | -
Murein D,D-carboxypeptidase (murein5px4px4p) (periplasm) | H2O + Three disacharide linked murein units (pentapeptide crosslinked tetrapeptide (A2pm->D-ala) tetrapeptide corsslinked tetrapeptide (A2pm->D-ala)) (middle of chain) -> D-Alanine + Three disacharide linked murein units (tetrapeptide crosslinked tetrapeptide (A2pm->D-ala) & tetrapeptide corsslinked tetrapeptide (A2pm->D-ala)) (middle of chain) | periplasm | 3.4.16.4 | WP_092642047.1 or WP_092645514.1 or WP_092646235.1 | -

Genes: WP_092642660.1, WP_092647482.1, WP_092642047.1, WP_092645514.1, WP_092646235.1, WP_092640464.1, WP_092646065.1, WP_092641183.1

Subsystem: Murein Biosynthesis